# Predicted complex TCEAL3-TCEAL5
Organism: Homo sapiens
Complex Portal accession: CPX-14219

Components:
1. TCEAL5 (Transcription elongation factor A protein-like 5, UniProt Q5H9L2)
2. TCEAL3 (Transcription elongation factor A protein-like 3, UniProt Q969E4)

hu.MAP: huMAP3_01887.1
Evidence: machine learning method evidence used in automatic assertion (ECO:0008004)